CDP-diacylglycerol biosynthesis in Vibrio xiamenensis

Class: Phospholipid metabolism. Proteins placed by automatic annotation (unreviewed entries).

Sub-pathway: CDP-diacylglycerol from sn-glycerol 3-phosphate
Step 1 of 3: glycerol-3-phosphate 1-O-acyltransferase (EC 2.3.1.15). Genes: plsB (SAMN04488136_13443, A0A1G8G3T9)
  sn-glycerol 3-phosphate + an acyl-CoA = a 1-acyl-sn-glycero-3-phosphate + CoA [RHEA:15325]
Step 2 of 3: 1-acylglycerol-3-phosphate O-acyltransferase (EC 2.3.1.51). Genes: SAMN04488136_1132 (A0A1G8BCA9)
  a 1-acyl-sn-glycero-3-phosphate + an acyl-CoA = a 1,2-diacyl-sn-glycero-3-phosphate + CoA [RHEA:19709]
Step 3 of 3: phosphatidate cytidylyltransferase (EC 2.7.7.41). Genes: SAMN04488136_12439 (A0A1G8EED1)
  a 1,2-diacyl-sn-glycero-3-phosphate + CTP + H(+) = a CDP-1,2-diacyl-sn-glycerol + diphosphate [RHEA:16229]
